Lipoprotein biosynthesis (diacylglyceryl transfer) in Legionella quinlivanii

Class: Protein modification. Proteins placed by automatic annotation (unreviewed entries).

Member: phosphatidylglycerol--prolipoprotein diacylglyceryl transferase (EC 2.5.1.145). Genes: lgt (Lqui_0751, A0A0W0Y5W3)
  L-cysteinyl-[prolipoprotein] + a 1,2-diacyl-sn-glycero-3-phospho-(1'-sn-glycerol) = an S-1,2-diacyl-sn-glyceryl-L-cysteinyl-[prolipoprotein] + sn-glycerol 1-phosphate + H(+) [RHEA:56712]
